Lipoprotein biosynthesis (N-acyl transfer) in Corynebacterium endometrii

Class: Protein modification. Proteins placed by automatic annotation (unreviewed entries).

Member: apolipoprotein N-acyltransferase (EC 2.3.1.269). Genes: lnt (CENDO_05710, A0A4P7QFD8)
  N-terminal S-1,2-diacyl-sn-glyceryl-L-cysteinyl-[lipoprotein] + a glycerophospholipid = N-acyl-S-1,2-diacyl-sn-glyceryl-L-cysteinyl-[lipoprotein] + a 2-acyl-sn-glycero-3-phospholipid + H(+) [RHEA:48228]
